Glycerolipid metabolism - Pectobacterium quasiaquaticum
KEGG pathway pqu00561
Organism: Pectobacterium quasiaquaticum (Prokaryotes > Bacteria > Enterobacteria > Pectobacterium)
Projected from a reference pathway through KEGG orthologs, so not all of it need apply to this organism.
Class: Metabolism > Lipid metabolism

## Reactions
- sn-Glycerol 3-phosphate => 1-Acyl-sn-glycerol 3-phosphate. sn-Glycerol 3-phosphate + Acyl-CoA <=> 1-Acyl-sn-glycerol 3-phosphate + CoA (R00851, EC 2.3.1.15). Catalysed by glycerol-3-phosphate O-acyltransferase: plsB (IG609_002660).
- 1-Acyl-sn-glycerol 3-phosphate => Phosphatidate. Phosphatidate + CoA <=> 1-Acyl-sn-glycerol 3-phosphate + Acyl-CoA (R02241, EC 2.3.1.51). Catalysed by 1-acyl-sn-glycerol-3-phosphate acyltransferase: IG609_001925.
- Glycerol => sn-Glycerol 3-phosphate. ATP + Glycerol <=> ADP + sn-Glycerol 3-phosphate (R00847, EC 2.7.1.30). Catalysed by glycerol kinase: glpK (IG609_000685).
- Acyl phosphate + sn-Glycerol 3-phosphate => 1-Acyl-sn-glycerol 3-phosphate. Acyl phosphate + sn-Glycerol 3-phosphate <=> 1-Acyl-sn-glycerol 3-phosphate + Orthophosphate (R12241, EC 2.3.1.275). Catalysed by acyl phosphate:glycerol-3-phosphate acyltransferase: plsY (IG609_003790).
- 1,2-Diacyl-sn-glycerol => Phosphatidate. ATP + 1,2-Diacyl-sn-glycerol <=> ADP + Phosphatidate (R02240, EC 2.7.1.107). Catalysed by diacylglycerol kinase (ATP): IG609_002665.
- Digalactosyl-diacylglycerol => 1,2-Diacyl-3-beta-D-galactosyl-sn-glycerol. Digalactosyl-diacylglycerol + H2O <=> 1,2-Diacyl-3-beta-D-galactosyl-sn-glycerol + D-Galactose (R04470, EC 3.2.1.22). Catalysed by alpha-galactosidase: IG609_003280.
- D-Glycerate => 2-Phospho-D-glycerate. D-Glycerate + ATP <=> 2-Phospho-D-glycerate + ADP (R08572, EC 2.7.1.165). Catalysed by glycerate 2-kinase: IG609_003885.
- Glycerol <=> D-Glyceraldehyde. Glycerol + NADP+ <=> D-Glyceraldehyde + NADPH + H+ (R01041, EC 1.1.1.2). Catalysed by alcohol dehydrogenase (NADP+): IG609_017685.
- Acyl-[acyl-carrier protein] => Acyl phosphate. Acyl-[acyl-carrier protein] + Orthophosphate <=> Acyl phosphate + Acyl-carrier protein (R12240, EC 2.3.1.274). Catalysed by phosphate acyltransferase: plsX (IG609_012220).
